# Toluene degradation - Roseateles amylovorans
KEGG pathway roi00623
Organism: Roseateles amylovorans (Prokaryotes > Bacteria > Betaproteobacteria > Roseateles)
The steps and any description are KEGG's general ones. This genome's genes are matched to them by orthology.
Only part of this genome's gene assignments is listed here.
Class: Metabolism > Xenobiotics biodegradation and metabolism

Reactions:
- 3-Chloro-2-methyldienelactone => 3-Chloro-2-methylmaleylacetate. 3-Chloro-2-methyldienelactone + H2O <=> 3-Chloro-2-methylmaleylacetate (R09220, EC 3.1.1.45). Catalysed by carboxymethylenebutenolidase: N4261_07070.
- 2-Chloro-5-methyl-cis-dienelactone => 2-Chloro-5-methylmaleylacetate. 2-Chloro-5-methyl-cis-dienelactone + H2O <=> 2-Chloro-5-methylmaleylacetate (R09222, EC 3.1.1.45). Catalysed by carboxymethylenebutenolidase: N4261_07070.
